Pathway: Glycerolipid metabolism - Pseudoxanthomonas daejeonensis
KEGG pathway pdd00561
Organism: Pseudoxanthomonas daejeonensis (Prokaryotes > Bacteria > other Gammaproteobacteria > Pseudoxanthomonas)
The steps and any description are KEGG's general ones. This genome's genes are matched to them by orthology.
Only part of this genome's gene assignments is listed here.
Class: Metabolism > Lipid metabolism

## Reactions
sn-Glycerol 3-phosphate => 1-Acyl-sn-glycerol 3-phosphate. sn-Glycerol 3-phosphate + Acyl-CoA <=> 1-Acyl-sn-glycerol 3-phosphate + CoA (R00851, EC 2.3.1.15). Catalysed by glycerol-3-phosphate O-acyltransferase: plsB (MNQ95_07300).
1,2-Diacyl-sn-glycerol => Phosphatidate. ATP + 1,2-Diacyl-sn-glycerol <=> ADP + Phosphatidate (R02240, EC 2.7.1.107). Catalysed by diacylglycerol kinase (ATP): MNQ95_03240.
D-Glycerate => 3-Phospho-D-glycerate. ATP + D-Glycerate <=> ADP + 3-Phospho-D-glycerate (R01514, EC 2.7.1.31). Catalysed by D-glycerate 3-kinase: MNQ95_10740.
